Glycolysis / Gluconeogenesis in Streptococcus orisratti DSM 15617
Subsystem of EMBL GEMs Streptococcus orisratti DSM 15617, a genome-scale metabolic model of Streptococcus orisratti DSM 15617. It holds 19 reactions and 25 genes.
The model file names no subsystems; reactions are grouped by the subsystem or pathway that their identifiers have in BiGG, VMH, KEGG or MetaCyc, so a group may be only a fragment of its pathway.

reaction | equation | compartment | EC | gene rule | PMID
ALCD2y: Alcohol dehydrogenase (ethanol, NADP) | Ethanol + NADP+ ⇌ Acetaldehyde + H+ + NADPH | cytosol | 1.1.1.1, 1.1.1.184, 1.1.1.2 | A3I7_RS0108695 | -
ENO: Enolase | D-Glycerate 2-phosphate ⇌ H2O + Phosphoenolpyruvate | cytosol | 4.2.1.11 | eno | -
PYK: Pyruvate kinase | ADP + H+ + Phosphoenolpyruvate → ATP + Pyruvate | cytosol | 2.7.1.40 | pyk | -
LDH_L: L-lactate dehydrogenase | L-Lactate + NAD+ ⇌ H+ + NADH + Pyruvate | cytosol | 1.1.1.27 | A3I7_RS0105000 | -
PGM: Phosphoglycerate mutase | D-Glycerate 2-phosphate ⇌ 3-Phospho-D-glycerate | cytosol | 5.4.2.12 | A3I7_RS0102205 or A3I7_RS0104205 or A3I7_RS0106700 or A3I7_RS0109165 or A3I7_RS0109910 | -
PGK: Phosphoglycerate kinase | 3-Phospho-D-glycerate + ATP ⇌ 3-Phospho-D-glyceroyl phosphate + ADP | cytosol | 2.7.2.3 | A3I7_RS0110485 | -
GAPD: Glyceraldehyde-3-phosphate dehydrogenase | Glyceraldehyde 3-phosphate + NAD+ + Phosphate ⇌ 3-Phospho-D-glyceroyl phosphate + H+ + NADH | cytosol | 1.2.1.59 | gap | -
F6PA: Fructose 6-phosphate aldolase | D-Fructose 6-phosphate ⇌ Dihydroxyacetone + Glyceraldehyde 3-phosphate | cytosol | 4.1.2 | - | -
FBA: Fructose-bisphosphate aldolase | D-Fructose 1,6-bisphosphate ⇌ Dihydroxyacetone phosphate + Glyceraldehyde 3-phosphate | cytosol | 4.1.2.13 | A3I7_RS0101075 | -
TPI: Triose-phosphate isomerase | Dihydroxyacetone phosphate ⇌ Glyceraldehyde 3-phosphate | cytosol | 5.3.1.1 | tpiA | -
G6PP: Glucose-6-phosphate phosphatase | D-Glucose 6-phosphate + H2O → D-Glucose + Phosphate | cytosol | 3.1.3.9 | A3I7_RS0104950 | -
HEX1: Hexokinase (D-glucose:ATP) | ATP + D-Glucose → ADP + D-Glucose 6-phosphate + H+ | cytosol | 2.7.1.2 | A3I7_RS0102915 or A3I7_RS0111755 | -
PGI: Glucose-6-phosphate isomerase | D-Glucose 6-phosphate ⇌ D-Fructose 6-phosphate | cytosol | 5.3.1.9 | A3I7_RS0112035 | -
PFK: Phosphofructokinase | ATP + D-Fructose 6-phosphate → ADP + D-Fructose 1,6-bisphosphate + H+ | cytosol | 2.7.1.11 | pfkA | -
GLBRAN2: 1,4-alpha-glucan branching enzyme (glycogen -> bglycogen) | Glycogen → Branching glycogen | cytosol | 2.4.1.18 | glgB | -
GLCP2: Glycogen phosphorylase | Branching glycogen + Phosphate → D-Glucose 1-phosphate | cytosol | 2.4.1.1 | glgP | -
GLGC: Glucose-1-phosphate adenylyltransferase | ATP + D-Glucose 1-phosphate + H+ → ADPglucose + Diphosphate | cytosol | 2.7.7.27 | galU or A3I7_RS0101550 or glgD | -
GLCS1: Glycogen synthase (ADPGlc) | ADPglucose → ADP + Glycogen + H+ | cytosol | 2.4.1.21 | glgA | -
GLCP: Glycogen phosphorylase | Glycogen + Phosphate → D-Glucose 1-phosphate | cytosol | - | glgB or A3I7_RS0101565 or glgP | -

Genes: A3I7_RS0108695, eno, A3I7_RS0101075, A3I7_RS0104950, gap, glgB, A3I7_RS0101565, glgP, glgA, galU, A3I7_RS0101550, glgD, A3I7_RS0102915, A3I7_RS0111755, A3I7_RS0105000, pfkA, A3I7_RS0112035, A3I7_RS0110485, A3I7_RS0102205, A3I7_RS0104205, A3I7_RS0106700, A3I7_RS0109165, A3I7_RS0109910, pyk, tpiA